arginine biosynthesis II (acetyl cycle)

Organism: Sorghum bicolor
Source: SorghumCyc 1.0.1 (computationally predicted pathway/genome database)

Identifier: ARGSYNBSUB-PWY
Pathway class: Arginine Biosynthesis
Linked pathways: L-glutamate -> Proline Biosynthesis; carbamoyl-phosphate -> de novo biosynthesis of pyrimidine ribonucleotides
Expected taxonomic range: Fungi; Bacteria; Archaea
Evidence: computational

Reaction steps:
1. L-glutamate + acetyl-CoA => N-acetyl-L-glutamate + coenzyme A (EC 2.3.1.1; N-ACETYLTRANSFER-RXN)
   enzyme: unnamed (annotated "ARGSYN-SHORT-PWY"), encoded by Sb02g037760.1 (SB02G037760.1), Sb01g031570.1 (SB01G031570.1)
2. N-acetyl-L-glutamate + ATP => N-acetylglutamyl-phosphate + ADP (EC 2.7.2.8; ACETYLGLUTKIN-RXN)
   enzyme: acetylglutamate kinase, encoded by Sb02g037760.1 (SB02G037760.1), Sb01g031570.1 (SB01G031570.1)
   enzyme: unnamed (annotated "ARGSYN-SHORT-PWY"), encoded by Sb06g024550.1 (SB06G024550.1), Sb04g032930.1 (SB04G032930.1)
   follows step 5
3. N-acetylglutamyl-phosphate + NADPH => N-acetyl-L-glutamate 5-semialdehyde + NADP+ + phosphate (EC 1.2.1.38; N-ACETYLGLUTPREDUCT-RXN)
   enzyme: unnamed (annotated "ARGSYN-SHORT-PWY"), encoded by Sb01g014570.1 (SB01G014570.1)
4. L-glutamate + N-acetyl-L-glutamate 5-semialdehyde => N-acetyl-L-ornithine + α-ketoglutarate (EC 2.6.1.11; ACETYLORNTRANSAM-RXN)
   enzyme: acetylornithine transaminase, encoded by Sb09g023310.1 (SB09G023310.1), Sb09g002480.1 (SB09G002480.1), Sb01g045680.1 (SB01G045680.1), Sb01g035960.1 (SB01G035960.1), Sb01g013600.1 (SB01G013600.1)
5. L-glutamate + N-acetyl-L-ornithine => N-acetyl-L-glutamate + L-ornithine (EC 2.3.1.35; GLUTAMATE-N-ACETYLTRANSFERASE-RXN)
   enzyme: unnamed (annotated "ARGSYN-SHORT-PWY"), encoded by Sb01g039230.1 (SB01G039230.1)
6. 2 ATP + L-glutamine + CO2 + 2 H2O => L-glutamate + 2 ADP + phosphate + carbamoyl-phosphate (EC 6.3.5.5; CARBPSYN-RXN)
   enzyme: carbamoyl-phosphate synthase, encoded by Sb10g023440.1 (SB10G023440.1), Sb07g024245.1 (SB07G024245.1), Sb07g009450.1 (SB07G009450.1), Sb06g023090.2 (SB06G023090.2), Sb06g023090.1 (SB06G023090.1), Sb05g024780.1 (SB05G024780.1), Sb05g023460.1 (SB05G023460.1), Sb03g043450.1 (SB03G043450.1), Sb03g025240.2 (SB03G025240.2), Sb03g025240.1 (SB03G025240.1), Sb03g004420.1 (SB03G004420.1), Sb03g002860.1 (SB03G002860.1), Sb02g009590.1 (SB02G009590.1), Sb02g005950.2 (SB02G005950.2), Sb02g005950.1 (SB02G005950.1), Sb02g004210.1 (SB02G004210.1), Sb02g004200.1 (SB02G004200.1), Sb01g037410.1 (SB01G037410.1), Sb01g010590.1 (SB01G010590.1), Sb01g005420.1 (SB01G005420.1), Sb01g004540.2 (SB01G004540.2), Sb01g004540.1 (SB01G004540.1)
   enzyme: carbamoyl-phosphate synthase (glutamine-hydrolyzing), encoded by Sb04g030390.1 (SB04G030390.1), Sb04g030380.1 (SB04G030380.1), Sb03g011000.1 (SB03G011000.1)
7. L-ornithine + carbamoyl-phosphate => citrulline + phosphate (EC 2.1.3.3; ORNCARBAMTRANSFER-RXN)
   enzyme: unnamed (annotated "PYRIMSYN-PWY"), encoded by Sb01g043780.1 (SB01G043780.1)
   enzyme: aspartate carbamoyltransferase 1, chloroplast precursor, putative, expressed, encoded by Sb07g008570.1 (SB07G008570.1), Sb07g008570.2 (SB07G008570.2)
   enzyme: ornithine carbamoyltransferase, chloroplast precursor, putative, expressed, encoded by Sb04g030600.1 (SB04G030600.1)
   follows step 5
8. L-aspartate + citrulline + ATP => L-arginino-succinate + diphosphate + AMP (EC 6.3.4.5; ARGSUCCINSYN-RXN)
   enzyme: unnamed (annotated "ARGSYN-SHORT-PWY"), encoded by Sb08g008320.1 (SB08G008320.1)
9. L-arginino-succinate => L-arginine + fumarate (EC 4.3.2.1; ARGSUCCINLYA-RXN)
   enzyme: argininosuccinate lyase, putative, expressed, encoded by Sb01g037570.1 (SB01G037570.1)

Genes (42): Sb02g037760.1, Sb01g031570.1, Sb06g024550.1, Sb04g032930.1, Sb01g014570.1, Sb09g023310.1, Sb09g002480.1, Sb01g045680.1, Sb01g035960.1, Sb01g013600.1, Sb01g039230.1, Sb10g023440.1, Sb07g024245.1, Sb07g009450.1, Sb06g023090.2, Sb06g023090.1, Sb05g024780.1, Sb05g023460.1, Sb04g030390.1, Sb04g030380.1, Sb03g043450.1, Sb03g025240.2, Sb03g025240.1, Sb03g011000.1, Sb03g004420.1, Sb03g002860.1, Sb02g009590.1, Sb02g005950.2, Sb02g005950.1, Sb02g004210.1, Sb02g004200.1, Sb01g037410.1, Sb01g010590.1, Sb01g005420.1, Sb01g004540.2, Sb01g004540.1, Sb01g043780.1, Sb07g008570.1, Sb07g008570.2, Sb04g030600.1, Sb08g008320.1, Sb01g037570.1
